Urea degradation in Rhodoferax koreensis

Class: Nitrogen metabolism. Proteins placed by automatic annotation (unreviewed entries).

Sub-pathway: CO(2) and NH(3) from urea (urease route)
Step 1 of 1: urease (EC 3.5.1.5). Genes: ureB (RD110_18045, A0A1P8JYP5), ureC (RD110_18050, A0A1P8JYP9), ureA (RD110_18035, A0A1P8JYQ0)
  urea + 2 H2O + H(+) = hydrogencarbonate + 2 NH4(+) [RHEA:20557]
